Lipoprotein biosynthesis (diacylglyceryl transfer) in Micromonospora inositola

Class: Protein modification. Proteins placed by automatic annotation (unreviewed entries).

Member: phosphatidylglycerol--prolipoprotein diacylglyceryl transferase (EC 2.5.1.145). Genes: lgt (GA0070613_3727, A0A1C5IZ93)
  L-cysteinyl-[prolipoprotein] + a 1,2-diacyl-sn-glycero-3-phospho-(1'-sn-glycerol) = an S-1,2-diacyl-sn-glyceryl-L-cysteinyl-[prolipoprotein] + sn-glycerol 1-phosphate + H(+) [RHEA:56712]
